L-leucine biosynthesis in Heliocybe sulcata

Class: Amino-acid biosynthesis. Proteins placed by automatic annotation (unreviewed entries).

Sub-pathway: L-leucine from 3-methyl-2-oxobutanoate
Step 2 of 4: 3-isopropylmalate dehydratase (EC 4.2.1.33). Genes: OE88DRAFT_1710178 (A0A5C3NET6)
  (2R,3S)-3-isopropylmalate = (2S)-2-isopropylmalate [RHEA:32287]
Step 3 of 4: 3-isopropylmalate dehydrogenase (EC 1.1.1.85). Genes: OE88DRAFT_1692053 (A0A5C3NF35)
  (2R,3S)-3-isopropylmalate + NAD(+) = 4-methyl-2-oxopentanoate + CO2 + NADH [RHEA:32271]
